Glycine biosynthesis in Qipengyuania oceanensis

Class: Amino-acid biosynthesis. Proteins placed by automatic annotation (unreviewed entries).

Sub-pathway: glycine from L-serine
Step 1 of 1: glycine hydroxymethyltransferase (EC 2.1.2.1). Genes: glyA (GRI48_01155, A0A844YEX0)
  (6R)-5,10-methylene-5,6,7,8-tetrahydrofolate + glycine + H2O = (6S)-5,6,7,8-tetrahydrofolate + L-serine [RHEA:15481]
